A6HZH0
Organism: Rattus norvegicus (translated from human by orthology)
Identifier: A6HZH0

Regulation collected from pathway and interaction resources:
Phkg1 (Phosphorylase b kinase gamma catalytic chain, skeletal muscle/heart isoform) activates A6HZH0 [HPRD, PhosphoPoint, PhosphoSite, SIGNOR, Wang, iPTMnet, phosphoELM; PMID 16083285, 75187414, 22225877]
A0A0G2K8Y1 acts on A6HZH0 [PhosphoPoint, SPIKE; PMID 14743216, 17145710]
Pygb activates A6HZH0 [Cui2007, HINT, HuRI, IntAct, Wang; PMID 33961781, 32296183]
Signalling regulators without a cited paper, each activates A6HZH0: A0A8I6B409, Calm1, Calm2, Calm2-ps2, Calml3, Phka1, Phka2, Phkb [Wang]
Foxp3 regulates transcription of A6HZH0 [HTRIdb; PMID 20554955]
Binding partners, no direction known: A0A0G2JVK3 [HuRI, IntAct; PMID 24722188, 25416956, 32296183]